Threonine and Lysine Metabolism in Arthrobacter globiformis NBRC 12137
Subsystem of EMBL GEMs Arthrobacter globiformis NBRC 12137, a genome-scale metabolic model of Arthrobacter globiformis NBRC 12137. It holds 13 reactions and 21 genes.
The model file names no subsystems; reactions are grouped by the subsystem or pathway that their identifiers have in BiGG, VMH, KEGG or MetaCyc, so a group may be only a fragment of its pathway.

- L-Aspartate + ATP <=> 4-Phospho-L-aspartate + ADP in the cytosol. Aspartate kinase (EC 2.7.2.4), encoded by ARGLB_RS02290.
- L-Aspartate 4-semialdehyde + NADP+ + Phosphate <=> 4-Phospho-L-aspartate + H+ + NADPH in the cytosol. Aspartate-semialdehyde dehydrogenase (EC 1.2.1.11), encoded by asd.
- L-Allo-threonine + NADP+ <=> L-2-Amino-3-oxobutanoate + H+ + NADPH in the cytosol. L-allo-threonine dehydrogenase (EC 1.1.1.381), encoded by ARGLB_RS00275 or ARGLB_RS13630.
- L-Homoserine + NADP+ <=> L-Aspartate 4-semialdehyde + H+ + NADPH in the cytosol. Homoserine dehydrogenase (NADPH) (EC 1.1.1.3), encoded by ARGLB_RS15780 or ARGLB_RS16865.
- L-Aspartate 4-semialdehyde + Pyruvate => 2,3-Dihydrodipicolinate + H+ + 2 H2O in the cytosol. Dihydrodipicolinate synthase, encoded by dapA or dapA or ARGLB_RS11635 or ARGLB_RS18915.
- 2,3-Dihydrodipicolinate + H+ + NADPH => NADP+ + 2,3,4,5-Tetrahydrodipicolinate in the cytosol. Dihydrodipicolinate reductase (NADPH) (EC 1.3.1.26), encoded by dapB.
- H2O + Succinyl-CoA + 2,3,4,5-Tetrahydrodipicolinate => CoA + N-Succinyl-2-L-amino-6-oxoheptanedioate in the cytosol. Tetrahydrodipicolinate succinylase (EC 2.3.1.117), encoded by ARGLB_RS17245 or dapD.
- 2-Oxoglutarate + N-Succinyl-LL-2,6-diaminoheptanedioate <=> L-Glutamate + N-Succinyl-2-L-amino-6-oxoheptanedioate in the cytosol. Succinyldiaminopimelate transaminase (EC 2.6.1.17), encoded by dapC or WP_043420072.1.
- ATP + L-Homoserine => ADP + H+ + O-Phospho-L-homoserine in the cytosol. Homoserine kinase (EC 2.7.1.39), encoded by thrB.
- H2O + O-Phospho-L-homoserine => Phosphate + L-Threonine in the cytosol. Threonine synthase (EC 4.2.3.1), encoded by thrC.
- H2O + N-Succinyl-LL-2,6-diaminoheptanedioate => LL-2,6-Diaminoheptanedioate + Succinate in the cytosol. Succinyl-diaminopimelate desuccinylase (EC 3.5.1.18), encoded by ARGLB_RS07800 or ARGLB_RS11040 or dapE.
- LL-2,6-Diaminoheptanedioate <=> Meso-2,6-Diaminoheptanedioate in the cytosol. Diaminopimelate epimerase (EC 5.1.1.7), encoded by dapF.
- Meso-2,6-Diaminoheptanedioate + H+ => CO2 + L-Lysine in the cytosol. Diaminopimelate decarboxylase (EC 4.1.1.20), encoded by lysA.

Genes: asd, ARGLB_RS02290, ARGLB_RS00275, ARGLB_RS13630, lysA, dapF, dapB, dapA, ARGLB_RS11635, ARGLB_RS18915, ARGLB_RS15780, ARGLB_RS16865, thrB, ARGLB_RS07800, ARGLB_RS11040, dapE, dapC, WP_043420072.1, ARGLB_RS17245, dapD, thrC